Regulon: Sobic.001G079500 targets
Species: Sorghum bicolor
Database: PlantRegMap
Method: promoter motif matches that lie in conserved elements or pass the FunTFBS conservation filter

Targets with a functional binding site (FunTFBS) (16):
Sobic.004G008600, Sobic.006G230800, Sobic.001G505700, Sobic.003G064901, Sobic.001G073150, Sobic.007G197100, Sobic.007G019600, Sobic.002G168300, Sobic.004G238500, Sobic.002G255400, Sobic.005G026966, Sobic.002G015200, Sobic.004G297950, Sobic.007G166900, Sobic.003G345300, Sobic.003G241300

Targets with a motif in a conserved element (125):
Sobic.001G022900, Sobic.001G035500, Sobic.001G055700, Sobic.001G068700, Sobic.001G088000, Sobic.001G111150, Sobic.001G119800, Sobic.001G120900, Sobic.001G139300, Sobic.001G139800, Sobic.001G144150, Sobic.001G158000, Sobic.001G162500, Sobic.001G190200, Sobic.001G216800, Sobic.001G219300, Sobic.001G244700, Sobic.001G293633, Sobic.001G334600, Sobic.001G336450, Sobic.001G351700, Sobic.001G365266, Sobic.001G429700, Sobic.001G459900, Sobic.001G462700,
Sobic.001G463700, Sobic.001G481400, Sobic.001G492200, Sobic.001G495850, Sobic.001G496400, Sobic.001G525200, Sobic.001G528600, Sobic.001G531000, Sobic.002G049700, Sobic.002G120250, Sobic.002G130601, Sobic.002G135300, Sobic.002G187700, Sobic.002G320200, Sobic.002G334100, Sobic.002G393266, Sobic.003G015300, Sobic.003G017400, Sobic.003G046600, Sobic.003G131000, Sobic.003G141800, Sobic.003G144800, Sobic.003G176375, Sobic.003G196000, Sobic.003G229600,
Sobic.003G276700, Sobic.003G277300, Sobic.003G291800, Sobic.003G292800, Sobic.003G346901, Sobic.003G360000, Sobic.003G362200, Sobic.004G027900, Sobic.004G044100, Sobic.004G063100, Sobic.004G111900, Sobic.004G113900, Sobic.004G216900, Sobic.004G221400, Sobic.004G231600, Sobic.004G239100, Sobic.004G257700, Sobic.004G297900, Sobic.004G358800, Sobic.005G000400, Sobic.005G018700, Sobic.005G047500, Sobic.005G088700, Sobic.005G129100, Sobic.005G129600,
Sobic.005G181300, Sobic.006G075000, Sobic.006G076000, Sobic.006G081000, Sobic.006G087900, Sobic.006G116200, Sobic.006G126600, Sobic.006G220600, Sobic.006G233100, Sobic.006G238600, Sobic.006G261200, Sobic.007G078800, Sobic.007G113600, Sobic.007G136500, Sobic.007G142900, Sobic.007G175200, Sobic.007G202000, Sobic.008G118100, Sobic.008G132200, Sobic.009G036500, Sobic.009G042700, Sobic.009G045600, Sobic.009G053700, Sobic.009G080233, Sobic.009G110100,
Sobic.009G114400, Sobic.009G114800, Sobic.009G142200, Sobic.009G164600, Sobic.009G171400, Sobic.009G188300, Sobic.009G254800, Sobic.009G257900, Sobic.010G008900, Sobic.010G009532, Sobic.010G017400, Sobic.010G028100, Sobic.010G032400, Sobic.010G043500, Sobic.010G132500, Sobic.010G161900, Sobic.010G184800, Sobic.010G210100, Sobic.010G218700, Sobic.010G219200, Sobic.010G241100, Sobic.010G242300, Sobic.010G245300, Sobic.010G261100, Sobic.010G275300
